Toluene degradation - Gulosibacter molinativorax
KEGG pathway gmn00623
Organism: Gulosibacter molinativorax (Prokaryotes > Bacteria > Actinomycetota > Gulosibacter)
Genes are placed on KEGG's reference pathway by orthology. The organism may not use every step.
Class: Metabolism > Xenobiotics biodegradation and metabolism

## Reactions
- Benzyl alcohol => Benzaldehyde. Benzyl alcohol + NAD+ <=> Benzaldehyde + NADH + H+ (R01763, EC 1.1.1.90). Catalysed by aryl-alcohol dehydrogenase: xylB (GMOLON4_1896).
- 3-Cresol => 2,3-Dihydroxytoluene. 3-Cresol + Oxygen + NADPH + H+ <=> 2,3-Dihydroxytoluene + NADP+ + H2O (R03566, EC 1.14.13.7). Catalysed by phenol 2-monooxygenase (NADPH): pcpB (GMOLON4_1800), mobA (GMOLON4_866).
